Pentose phosphate pathway in Vitreimonas silvestris

Class: Carbohydrate degradation. Proteins placed by automatic annotation (unreviewed entries).

Sub-pathway: D-ribose 5-phosphate from D-ribulose 5-phosphate (non-oxidative stage)
Step 1 of 1: ribose-5-phosphate isomerase (EC 5.3.1.6). Genes: rpiA (DSM104635_01518, A0A6I6MI53)
  aldehydo-D-ribose 5-phosphate = D-ribulose 5-phosphate [RHEA:14657]

Sub-pathway: D-glyceraldehyde 3-phosphate and beta-D-fructose 6-phosphate from D-ribose 5-phosphate and D-xylulose 5-phosphate (non-oxidative stage)
Step 2 of 3: transaldolase (EC 2.2.1.2). Genes: tal (DSM104635_03432, A0A6I6MY52)
  D-sedoheptulose 7-phosphate + D-glyceraldehyde 3-phosphate = D-erythrose 4-phosphate + beta-D-fructose 6-phosphate [RHEA:17053]

Sub-pathway: D-ribulose 5-phosphate from D-glucose 6-phosphate (oxidative stage)
Step 1 of 3: glucose-6-phosphate dehydrogenase (NADP(+)) (EC 1.1.1.49); glucose-6-phosphate dehydrogenase [NAD(P)(+)] (EC 1.1.1.363). Genes: zwf (DSM104635_03658, A0A6I6MTL2)
  D-glucose 6-phosphate + NADP(+) = 6-phospho-D-glucono-1,5-lactone + NADPH + H(+) [RHEA:15841]
Step 2 of 3: 6-phosphogluconolactonase (EC 3.1.1.31). Genes: pgl (DSM104635_03435, A0A6I6MM79)
  6-phospho-D-glucono-1,5-lactone + H2O = 6-phospho-D-gluconate + H(+) [RHEA:12556]
